EMBL GEMs Mariprofundus ferrooxydans PV 1: genome-scale metabolic model of Mariprofundus ferrooxydans PV 1
Built automatically with CarveMe from the RefSeq genome (Machado et al. 2018, PMID 30192979).

The model has 1327 reactions, 1001 metabolites and 631 genes. Metabolites by compartment: cytosol 719, periplasm 173, extracellular space 109.
The model file names no subsystems; reactions are grouped by the subsystem or pathway that their identifiers have in BiGG, VMH, KEGG or MetaCyc, so a group may be only a fragment of its pathway.

Subsystems (reactions, genes):
- Glycerophospholipid metabolism: 136, 19
- Cofactor and Prosthetic Group Biosynthesis: 117, 99
- Exchange and demand reactions: 109, 0
- Cell Envelope Biosynthesis: 107, 37
- Transport, Inner Membrane: 96, 27
- Nucleotide Salvage Pathway: 66, 50
- Transport, Outer Membrane Porin: 58, 5
- Membrane Lipid Metabolism: 54, 15
- Transport: 43, 32
- Alternate Carbon Metabolism: 39, 43
- Lipopolysaccharide Biosynthesis / Recycling: 31, 21
- Arginine and proline metabolism: 29, 24
- Inorganic Ion Transport and Metabolism: 28, 30
- Murein Recycling: 26, 19
- Transport, extracellular: 26, 9
- Glycolysis / Gluconeogenesis: 22, 29
- Purine and Pyrimidine Biosynthesis: 21, 22
- Tyrosine, Tryptophan, and Phenylalanine Metabolism: 19, 20
- Valine, leucine, and isoleucine metabolism: 16, 13
- Reactions with no subsystem: 16, 9
- Methionine Metabolism: 13, 10
- Threonine and Lysine Metabolism: 13, 16
- Oxidative Phosphorylation: 13, 19
- Pentose phosphate pathway: 13, 9
- Transport, Outer Membrane: 12, 6
- Folate Metabolism: 12, 7
- Murein Biosynthesis: 12, 5
- Histidine metabolism: 11, 14
- Cysteine Metabolism: 10, 15
- Citric Acid Cycle: 9, 9
- Glycine and Serine Metabolism: 9, 6
- Pyruvate metabolism: 8, 10
- Alanine and Aspartate Metabolism: 6, 6
- Vitamins and Cofactor Biosynthesis: 6, 4
- Energy Metabolism: 6, 7
- Glutamate metabolism: 5, 8
- Amino acids and related molecules: 5, 3
- NAD Metabolism: 5, 2
- Amino Acid Metabolism: 4, 5
- Methylglyoxal Metabolism: 4, 5
- Central Metabolism: 4, 6
- Anaplerotic Reactions: 4, 4
- Lysine biosynthesis: 3, 2
- Nucleotide Metabolism: 3, 3
- Nitrogen metabolism: 3, 3
- TCA cycle: 3, 5
- Aromatic Compound degradation: 3, 0
- Fatty acid activation: 3, 2
- Fatty Acid Degradation: 2, 2
- Redox Metabolism: 2, 1
- Sulfur metabolism: 2, 2
- Membrane bioenergetics: 2, 1
- Pyrimidine metabolism: 2, 2
- Purine metabolism: 2, 1
- Folate biosynthesis: 2, 1
- Riboflavin metabolism: 2, 1
- Fructose and mannose metabolism: 2, 2
- Glycine, serine and threonine metabolism: 2, 3
- Glyoxylate Metabolism: 2, 2
- Glyoxylate and dicarboxylate metabolism: 2, 4
- Glutathione metabolism: 2, 3
- Biomass and maintenance functions: 2, 3
- Gluconeogenesis: 2, 1
- Respiration: 2, 2
- Glycogen and sucrose metabolism: 2, 2
- Glycine, serine, alanine, and threonine metabolism: 2, 1
- Aminosugars metabolism: 1, 0
- Nucleotides: 1, 1
- Thiamine metabolism: 1, 0
- Coenzymes and prosthetic groups: 1, 0
- IMP Biosynthesis: 1, 1
- Stickland Reaction: 1, 1
- Glycerolipid metabolism: 1, 1
- ATP-driven transport: 1, 0
- Cellulose Metabolism: 1, 0
- Nucleotides and nucleic acids: 1, 1
- Fatty Acid Metabolism: 1, 0
- One carbon pool by folate: 1, 1
- Membrane Metabolism: 1, 0
- Other Amino Acid Metabolism: 1, 1
- Butanoate metabolism: 1, 2
- Starch and sucrose metabolism: 1, 1
- Carbohydrates and related molecules: 1, 0
- Polyprenyl Metabolism: 1, 1
- Inositol phosphate metabolism: 1, 0
- Other: 1, 0
- Nitrite metabolism: 1, 1
- Aromatic Acid Breakdown: 1, 1
- Putative Transporters: 1, 1
- Calvin cycle/Pentose phosphate pathway: 1, 0
- Alternate Carbon source: 1, 0
- Carbon fixation: 1, 2
- Pentose and glucuronate interconversions: 1, 0
- Cofactor and Prosthetic Group Metabolism: 1, 3
- Tryptophan metabolism: 1, 1
- Aminosugar metabolism: 1, 1

Biomass reaction Biomass reaction: 0.000215957 10-Formyltetrahydrofolate + 0.497466 L-Alanine + 0.000215957 S-Adenosyl-L-methionine + 0.286451 L-Arginine + 0.233442 L-Asparagine + 0.233442 L-Aspartate + 52.4155 ATP + 0.00504062 Calcium + 0.00504062 Chloride + 0.000557809 Coenzyme A + 9.68419e-05 Co2+ + 0.129292 CTP + 0.000686609 Cu2+ + 0.0886878 L-Cysteine + 0.0253397 DATP + 0.0261638 DCTP + 0.0261638 DGTP + 0.0253397 DTTP + 0.000215957 Flavin adenine dinucleotide oxidized + 0.00650293 Fe2+ + 0.00756142 Fe3+ + 0.254849 L-Glutamine + 0.254849 L-Glutamate + 0.59329 Glycine + 0.208303 GTP + 47.0666 H2O + 0.0917461 L-Histidine + 0.281354 L-Isoleucine + 0.189029 Potassium + 0.436303 L-Leucine + 0.332324 L-Lysine + 0.148832 L-Methionine + 0.00840103 Magnesium + 0.000215957 5,10-Methylenetetrahydrofolate + 0.000669178 Mn2+ + 9.68419e-05 Menaquinol 8 + 0.00177318 Nicotinamide adenine dinucleotide + 0.000432883 Nicotinamide adenine dinucleotide phosphate + 0.179414 L-Phenylalanine + 0.214074 L-Proline + 0.000215957 Pyridoxal 5'-phosphate + 0.000215957 Riboflavin + 0.208977 L-Serine + 0.004201 Sulfate + 0.000215957 5,6,7,8-Tetrahydrofolate + 0.000215957 Thiamine diphosphate + 0.245675 L-Threonine + 0.0550478 L-Tryptophan + 0.133541 L-Tyrosine + 0.0968419 Undecaprenyl-diphospho-N-acetylmuramoyl-(N-acetylglucosamine)-L-ala-D-glu-meso-2,6-diaminopimeloyl-D-ala-D-ala + 0.139553 UTP + 0.409798 L-Valine + 0.000330231 Zinc => 52.2462 ADP + 52.2462 H+ + 52.242 Phosphate + 0.749462 Diphosphate